Pyrroloquinoline quinone biosynthesis in Grimontia marina

Class: Cofactor biosynthesis. Proteins placed by automatic annotation (unreviewed entries).

Member: pyrroloquinoline-quinone synthase (EC 1.3.3.11). Genes: pqqC (GMA8713_02737, A0A128FBB5)
  6-(2-amino-2-carboxyethyl)-7,8-dioxo-1,2,3,4,7,8-hexahydroquinoline-2,4-dicarboxylate + 3 O2 = pyrroloquinoline quinone + 2 H2O2 + 2 H2O + H(+) [RHEA:10692]
Member: PqqA peptide cyclase (EC 1.21.98.4). Genes: albA (GMA8713_02735, A0A128FA13)
  [PQQ precursor protein] + S-adenosyl-L-methionine = E-Y cross-linked-[PQQ precursor protein] + 5'-deoxyadenosine + L-methionine + H(+) [RHEA:56836]
Other members. Genes: pqqB (GMA8713_02738, A0A128F9Z8), pqqD (GMA8713_02736, A0A128FBG1)
